Biosynthesis of unsaturated fatty acids in Modestobacter marinus
Subsystem of Path2Models BMID000000142267, a genome-scale metabolic model of Modestobacter marinus. It holds 11 reactions and 17 genes.
The model assigns no subsystems; reactions are grouped by the KEGG pathway of their KEGG reaction, so a group may be only a fragment of its pathway. Arrows are two-way because the pipeline did not curate directions.

- Oleoyl-[acyl-carrier protein] + 2 H2O + an oxidized electron acceptor <=> Octadecanoyl-[acyl-carrier protein] + AH2 + dioxygen in the intracellular. Acyl-[acyl-carrier-protein],hydrogen-donor:oxygen oxidoreductase (EC 1.14.19.2), encoded by MODMU_5493.
- H(+) + NADH(2-) + (2E)-Octadecenoyl-[acp] <=> Octadecanoyl-[acyl-carrier protein] + NAD(+) in the intracellular. R07765 (EC 1.3.1.93), encoded by MODMU_2062.
- 2 H(+) + 2 ferrocytochrome b5 + stearoyl-CoA(4-) + dioxygen <=> 2 ferricytochrome b5 + 2 H2O + oleoyl-CoA(4-) in the intracellular. steroyl-CoA,hydrogen-donor:oxygen oxidoreductase (EC 1.14.19.1), encoded by MODMU_5493.
- H2O + oleoyl-CoA(4-) <=> H(+) + CoA + oleate in the intracellular. Oleoyl-CoA hydrolase (EC 3.1.2.-, 3.1.2.2, 3.1.2.20), encoded by MODMU_3400.
- CO(2) + 3-Oxostearoyl-[acp] + holo-[acyl-carrier protein] <=> carboxyacetyl-[acyl-carrier protein] + palmitoyl-[acyl-carrier protein] in the intracellular. R07762 (EC 2.3.1.179, 2.3.1.199, 2.3.1.41), encoded by MODMU_1842.
- H(+) + 3-Oxostearoyl-[acp] + NADPH <=> 3-Hydroxyoctadecanoyl-[acp] + NADP(+) in the intracellular. R07763 (EC 1.1.1.100), encoded by MODMU_0089 or MODMU_0324 or MODMU_1500 or MODMU_2061 or MODMU_3592 or MODMU_4019 or MODMU_4205.
- H(+) + 3-oxooctadecanoyl-CoA(4-) + NADPH <=> 3-hydroxyoctadecanoyl-CoA(4-) + NADP(+) in the intracellular. R07759 (EC 1.1.1.-, 1.1.1.211, 1.1.1.330), encoded by MODMU_0089 or MODMU_0324 or MODMU_1500 or MODMU_2061 or MODMU_3592 or MODMU_4019 or MODMU_4205.
- FAD + (6Z,9Z,12Z,15Z,18Z)-Tetracosapentaenoyl-CoA <=> FADH2 + (2E,6Z,9Z,12Z,15Z,18Z)-Tetracosahexa-2,6,9,12,15,18-enoyl-CoA in the intracellular. R07950 (EC 1.3.3.6), encoded by MODMU_0321.
- H2O + stearoyl-CoA(4-) <=> H(+) + CoA + stearate in the intracellular. Stearoyl-CoA hydrolase (EC 3.1.2.2, 3.1.2.20), encoded by MODMU_3400.
- H2O + palmitoyl-CoA <=> H(+) + palmitate + CoA in the intracellular. Palmitoyl-CoA hydrolase (EC 3.1.2.2, 3.1.2.22), encoded by MODMU_3400 or MODMU_0054 or MODMU_1262 or MODMU_2207 or MODMU_3520 or MODMU_4998.
- FAD + (6Z,9Z,12Z,15Z,18Z,21Z)-Tetracosahexaenoyl-CoA <=> FADH2 + (2E,6Z,9Z,12Z,15Z,18Z,21Z)-Tetracosahepta-2,6,9,12,15,18,21-enoyl- CoA in the intracellular. R07934 (EC 1.3.3.6), encoded by MODMU_0321.